# RNA biosynthesis > RNA polymerase II-dependent transcription > transcription co-activation > SAGA complex > HAT histone acetyltransferase module

Organism: Anthoceros agrestis
Source: MapMan bin assignment (PLAZA 5.0)

RNA biosynthesis > RNA polymerase II-dependent transcription > transcription co-activation > SAGA complex > HAT histone acetyltransferase module > component GCN5/ADA4 (1):
AagrBONN_evm.TU.Sc2ySwM_117.1037

RNA biosynthesis > RNA polymerase II-dependent transcription > transcription co-activation > SAGA complex > HAT histone acetyltransferase module > component ADA2 (1):
AagrBONN_evm.TU.Sc2ySwM_368.1354

RNA biosynthesis > RNA polymerase II-dependent transcription > transcription co-activation > SAGA complex > HAT histone acetyltransferase module > component SGF29 (1):
AagrBONN_evm.TU.Sc2ySwM_344.5345

Identifier: 15.3.4.3.1
Parent bin: RNA biosynthesis > RNA polymerase II-dependent transcription > transcription co-activation > SAGA complex
Child terms with annotated genes: RNA biosynthesis > RNA polymerase II-dependent transcription > transcription co-activation > SAGA complex > HAT histone acetyltransferase module > component GCN5/ADA4 (1); RNA biosynthesis > RNA polymerase II-dependent transcription > transcription co-activation > SAGA complex > HAT histone acetyltransferase module > component ADA2 (1); RNA biosynthesis > RNA polymerase II-dependent transcription > transcription co-activation > SAGA complex > HAT histone acetyltransferase module > component SGF29 (1)
